Organism: Cynoglossus semilaevis. Proteins placed by automatic annotation (unreviewed entries).

Member: molybdopterin synthase (EC 2.8.1.12). Genes: MOCS2 (A0A3P8VFU0)
  2 [molybdopterin-synthase sulfur-carrier protein]-C-terminal-Gly-aminoethanethioate + cyclic pyranopterin phosphate + H2O = molybdopterin + 2 [molybdopterin-synthase sulfur-carrier protein]-C-terminal Gly-Gly + 2 H(+) [RHEA:26333]
Member: molybdopterin molybdotransferase (EC 2.10.1.1); molybdopterin adenylyltransferase (EC 2.7.7.75). Genes: ENSCSEG00000003746.1 (A0A3P8UVF5), ENSCSEG00000015928.1 (A0A3P8WC03)
  adenylyl-molybdopterin + molybdate = Mo-molybdopterin + AMP + H(+) [RHEA:35047]
  molybdopterin + ATP + H(+) = adenylyl-molybdopterin + diphosphate [RHEA:31331]
Member: molybdopterin-synthase adenylyltransferase (EC 2.7.7.80); molybdopterin synthase sulfurtransferase (EC 2.8.1.11). Genes: MOCS3 (A0A3P8UHD4)
  [molybdopterin-synthase sulfur-carrier protein]-C-terminal Gly-Gly + ATP + H(+) = [molybdopterin-synthase sulfur-carrier protein]-C-terminal Gly-Gly-AMP + diphosphate [RHEA:43616]
  [molybdopterin-synthase sulfur-carrier protein]-C-terminal Gly-Gly-AMP + S-sulfanyl-L-cysteinyl-[cysteine desulfurase] + AH2 = [molybdopterin-synthase sulfur-carrier protein]-C-terminal-Gly-aminoethanethioate + L-cysteinyl-[cysteine desulfurase] + A + AMP + 2 H(+) [RHEA:48612]
Member: GTP 3',8-cyclase (EC 4.1.99.22). Genes: ENSCSEG00000017179.1 (A0A3P8WKA4)
  GTP + AH2 + S-adenosyl-L-methionine = (8S)-3',8-cyclo-7,8-dihydroguanosine 5'-triphosphate + 5'-deoxyadenosine + L-methionine + A + H(+) [RHEA:49576]
Member: cyclic pyranopterin monophosphate synthase (EC 4.6.1.17); GTP 3',8-cyclase (EC 4.1.99.22). Genes: ENSCSEG00000017179.1 (A0A3P8WHE2)
  (8S)-3',8-cyclo-7,8-dihydroguanosine 5'-triphosphate = cyclic pyranopterin phosphate + diphosphate [RHEA:49580]
  GTP + AH2 + S-adenosyl-L-methionine = (8S)-3',8-cyclo-7,8-dihydroguanosine 5'-triphosphate + 5'-deoxyadenosine + L-methionine + A + H(+) [RHEA:49576]
Other members. Genes: ENSCSEG00000009116.1 (A0A3P8VIS6)

Pathway: molybdopterin biosynthesis (cofactor biosynthesis) in Cynoglossus semilaevis.
